One subsystem of EMBL GEMs Halomonas korlensis CGMCC 1 6981, a genome-scale metabolic model of Halomonas korlensis CGMCC 1 6981: 20 reactions and 34 genes.
The model file names no subsystems; reactions are grouped by the subsystem or pathway that their identifiers have in BiGG, VMH, KEGG or MetaCyc, so a group may be only a fragment of its pathway.

reaction | equation | compartment | EC | gene rule | PMID
Alcohol dehydrogenase (ethanol, NADP) | Ethanol + NADP+ <=> Acetaldehyde + H+ + NADPH | cytosol | 1.1.1.1, 1.1.1.184, 1.1.1.2 | WP_089792903.1 or WP_089797751.1 | -
Enolase | D-Glycerate 2-phosphate <=> H2O + Phosphoenolpyruvate | cytosol | 4.2.1.11 | WP_089794504.1 | -
Pyruvate kinase | ADP + H+ + Phosphoenolpyruvate => ATP + Pyruvate | cytosol | 2.7.1.40 | WP_089796328.1 or WP_089797055.1 | -
Pyruvate dehydrogenase | CoA + NAD+ + Pyruvate => Acetyl-CoA + CO2 + NADH | cytosol | 2.3.1.12 | (WP_089792841.1 and WP_089796679.1 and WP_089796680.1) or (WP_089796679.1 and WP_089797778.1 and WP_089797782.1) or (WP_089797778.1 and WP_089797780.1 and WP_089797782.1) | -
Phosphoenolpyruvate synthase | ATP + H2O + Pyruvate => AMP + 2 H+ + Phosphoenolpyruvate + Phosphate | cytosol | 2.7.9.2 | WP_089792056.1 or WP_089792613.1 | -
Glycine-cleavage complex | NAD+ + Dihydrolipolprotein => H+ + NADH + Lipoylprotein | cytosol | 1.8.1.4 | WP_089792795.1 or WP_089796311.1 | -
Hexokinase (D-glucose:ATP) | ATP + D-Glucose => ADP + D-Glucose 6-phosphate + H+ | cytosol | 2.7.1.2 | WP_089793187.1 | -
Glucose-6-phosphate isomerase | D-Glucose 6-phosphate <=> D-Fructose 6-phosphate | cytosol | 5.3.1.9 | WP_089793353.1 or WP_089795028.1 | -
Phosphofructokinase | ATP + D-Fructose 6-phosphate => ADP + D-Fructose 1,6-bisphosphate + H+ | cytosol | 2.7.1.11 | WP_089792617.1 or (WP_089792423.1 and WP_089792617.1) | -
Fructose-bisphosphate aldolase | D-Fructose 1,6-bisphosphate <=> Dihydroxyacetone phosphate + Glyceraldehyde 3-phosphate | cytosol | 4.1.2.13 | WP_089794108.1 or WP_089794122.1 | -
Triose-phosphate isomerase | Dihydroxyacetone phosphate <=> Glyceraldehyde 3-phosphate | cytosol | 5.3.1.1 | WP_089797266.1 | -
Glyceraldehyde-3-phosphate dehydrogenase | Glyceraldehyde 3-phosphate + NAD+ + Phosphate <=> 3-Phospho-D-glyceroyl phosphate + H+ + NADH | cytosol | 1.2.1.59 | WP_089792365.1 or WP_089792496.1 or WP_089792611.1 or WP_089797241.1 | -
Glyceraldehyde-3-phosphate dehydrogenase (NAD(P)+) (phosphorylating) | 3-Phospho-D-glyceroyl phosphate + H+ + NADPH => Glyceraldehyde 3-phosphate + NADP+ + Phosphate | cytosol | 1.2.1.59 | WP_089792611.1 | -
Phosphoglycerate kinase | 3-Phospho-D-glycerate + ATP <=> 3-Phospho-D-glyceroyl phosphate + ADP | cytosol | 2.7.2.3 | WP_089794110.1 | -
Phosphoglycerate mutase | D-Glycerate 2-phosphate <=> 3-Phospho-D-glycerate | cytosol | 5.4.2.12 | WP_089792282.1 or WP_089793812.1 | -
1,4-alpha-glucan branching enzyme (glycogen -> bglycogen) | Glycogen => Branching glycogen | cytosol | 2.4.1.18 | WP_089793313.1 | -
Glycogen debranching enzyme (bglycogen -> glycogen) | Branching glycogen => Glycogen | cytosol | 2.4.1.18 | WP_089793319.1 | -
Glycogen phosphorylase | Glycogen + Phosphate => D-Glucose 1-phosphate | cytosol | - | WP_089793313.1 | -
Glucose-1-phosphate adenylyltransferase | ATP + D-Glucose 1-phosphate + H+ => ADPglucose + Diphosphate | cytosol | 2.7.7.27 | - | -
Glycogen synthase (ADPGlc) | ADPglucose => ADP + Glycogen + H+ | cytosol | 2.4.1.21 | WP_089792197.1 or WP_089793330.1 | -

Genes: WP_089792903.1, WP_089797751.1, WP_089794504.1, WP_089794108.1, WP_089794122.1, WP_089792365.1, WP_089792496.1, WP_089792611.1, WP_089797241.1, WP_089792795.1, WP_089796311.1, WP_089793313.1, WP_089792197.1, WP_089793330.1, WP_089793319.1, WP_089793187.1, WP_089792841.1, WP_089796679.1, WP_089796680.1, WP_089797778.1, WP_089797782.1, WP_089797780.1, WP_089792617.1, WP_089792423.1, WP_089793353.1, WP_089795028.1, WP_089794110.1, WP_089792282.1, WP_089793812.1, WP_089792056.1, WP_089792613.1, WP_089796328.1, WP_089797055.1, WP_089797266.1

Subsystem: Glycolysis / Gluconeogenesis